Ubiquinone and other terpenoid-quinone biosynthesis - Cajanus cajan (pigeon pea)
KEGG pathway ccaj00130
Organism: Cajanus cajan (pigeon pea) (Eukaryotes > Plants > Eudicots > Pea family)
Derived from the reference map by orthology, which does not show that the pathway is active here.
Class: Metabolism > Metabolism of cofactors and vitamins

Tocopherol/tocotorienol biosynthesis, homogentisate + phytyl/geranylgeranyl-PP => tocopherol/tocotorienol (module M00112, complete in this genome)
1) Phytyl diphosphate + Homogentisate => 2-Methyl-6-phytylquinol. Phytyl diphosphate + Homogentisate <=> 2-Methyl-6-phytylquinol + Diphosphate + CO2 (R07500, EC 2.5.1.115). Catalysed by homogentisate phytyltransferase / homogentisate geranylgeranyltransferase: 109791030, 109791554, 109791815, 109792084, 109792131, 109792275, 109792904, 109795581, 109802283, HPT1 (109806854), 109814853, 109814854, 109815140, 109818324, 109818329.
2) 2-Methyl-6-phytylquinol => 2,3-Dimethyl-5-phytylquinol. 2-Methyl-6-phytylquinol + S-Adenosyl-L-methionine <=> 2,3-Dimethyl-5-phytylquinol + S-Adenosyl-L-homocysteine (R07501, EC 2.1.1.295). Catalysed by MPBQ/MSBQ methyltransferase: 109798185, APG1 (109813953).
3) 2,3-Dimethyl-5-phytylquinol <=> gamma-Tocopherol (R07502, EC 5.5.1.24). Catalysed by tocopherol cyclase: VTE1 (109801639).
4) gamma-Tocopherol => alpha-Tocopherol. S-Adenosyl-L-methionine + gamma-Tocopherol <=> S-Adenosyl-L-homocysteine + alpha-Tocopherol (R07236, EC 2.1.1.95). Catalysed by tocopherol O-methyltransferase: 109798298, 109798841.
5) From the product of step 1: 2-Methyl-6-phytylquinol <=> delta-Tocopherol (R07503, EC 5.5.1.24). Catalysed by tocopherol cyclase: VTE1.
6) delta-Tocopherol => beta-Tocopherol. delta-Tocopherol + S-Adenosyl-L-methionine <=> beta-Tocopherol + S-Adenosyl-L-homocysteine (R07504, EC 2.1.1.95). Catalysed by tocopherol O-methyltransferase: 109798298, 109798841.
7) From the substrate of step 1: Geranylgeranyl diphosphate + Homogentisate => 6-Geranylgeranyl-2-methylbenzene-1,4-diol. Geranylgeranyl diphosphate + Homogentisate <=> Diphosphate + 6-Geranylgeranyl-2-methylbenzene-1,4-diol + CO2 (R10708, EC 2.5.1.116). Catalysed by homogentisate phytyltransferase / homogentisate geranylgeranyltransferase: 109791030, 109791554, 109791815, 109792084, 109792131, 109792275, 109792904, 109795581, 109802283, HPT1, 109814853, 109814854, 109815140, 109818324, 109818329.
8) 6-Geranylgeranyl-2-methylbenzene-1,4-diol => 6-Geranylgeranyl-2,3-dimethylbenzene-1,4-diol. S-Adenosyl-L-methionine + 6-Geranylgeranyl-2-methylbenzene-1,4-diol <=> S-Adenosyl-L-homocysteine + 6-Geranylgeranyl-2,3-dimethylbenzene-1,4-diol (R10710, EC 2.1.1.295). Catalysed by MPBQ/MSBQ methyltransferase: 109798185, APG1.
9) 6-Geranylgeranyl-2,3-dimethylbenzene-1,4-diol => gamma-Tocotrienol. gamma-Tocotrienol <=> 6-Geranylgeranyl-2,3-dimethylbenzene-1,4-diol (R10624, EC 5.5.1.24). Catalysed by tocopherol cyclase: VTE1.
10) gamma-Tocotrienol => alpha-Tocotrienol. S-Adenosyl-L-methionine + gamma-Tocotrienol <=> S-Adenosyl-L-homocysteine + alpha-Tocotrienol (R10491, EC 2.1.1.95). Catalysed by tocopherol O-methyltransferase: 109798298, 109798841.
11) From the product of step 7: 6-Geranylgeranyl-2-methylbenzene-1,4-diol => delta-Tocotrienol. delta-Tocotrienol <=> 6-Geranylgeranyl-2-methylbenzene-1,4-diol (R10623, EC 5.5.1.24). Catalysed by tocopherol cyclase: VTE1.
12) delta-Tocotrienol => beta-Tocotrienol. S-Adenosyl-L-methionine + delta-Tocotrienol <=> S-Adenosyl-L-homocysteine + beta-Tocotrienol (R10492, EC 2.1.1.95). Catalysed by tocopherol O-methyltransferase: 109798298, 109798841.

Phylloquinone biosynthesis, chorismate (+ phytyl-PP) => phylloquinol (module M00932, complete in this genome)
1) Chorismate <=> Isochorismate (R01717, EC 5.4.4.2). Catalysed by menaquinone-specific isochorismate synthase: 109803597; isochorismate synthase / 2-succinyl-5-enolpyruvyl-6-hydroxy-3-cyclohexene-1-carboxylate synthase / 2-succinyl-6-hydroxy-2,4-cyclohexadiene-1-carboxylate synthase / o-succinylbenzoate synthase: PHYLLO (109807754).
2) Isochorismate => 2-Succinyl-5-enolpyruvyl-6-hydroxy-3-cyclohexene-1-carboxylate. Isochorismate + 2-Oxoglutarate <=> 2-Succinyl-5-enolpyruvyl-6-hydroxy-3-cyclohexene-1-carboxylate + CO2 (R08165, EC 2.2.1.9). Catalysed by isochorismate synthase / 2-succinyl-5-enolpyruvyl-6-hydroxy-3-cyclohexene-1-carboxylate synthase / 2-succinyl-6-hydroxy-2,4-cyclohexadiene-1-carboxylate synthase / o-succinylbenzoate synthase: PHYLLO.
3) 2-Succinyl-5-enolpyruvyl-6-hydroxy-3-cyclohexene-1-carboxylate => (1R,6R)-6-Hydroxy-2-succinylcyclohexa-2,4-diene-1-carboxylate. 2-Succinyl-5-enolpyruvyl-6-hydroxy-3-cyclohexene-1-carboxylate <=> (1R,6R)-6-Hydroxy-2-succinylcyclohexa-2,4-diene-1-carboxylate + Pyruvate (R08166, EC 4.2.99.20). Catalysed by isochorismate synthase / 2-succinyl-5-enolpyruvyl-6-hydroxy-3-cyclohexene-1-carboxylate synthase / 2-succinyl-6-hydroxy-2,4-cyclohexadiene-1-carboxylate synthase / o-succinylbenzoate synthase: PHYLLO.
4) (1R,6R)-6-Hydroxy-2-succinylcyclohexa-2,4-diene-1-carboxylate => 2-Succinylbenzoate. 2-Succinylbenzoate + H2O <=> (1R,6R)-6-Hydroxy-2-succinylcyclohexa-2,4-diene-1-carboxylate (R04031, EC 4.2.1.113). Catalysed by isochorismate synthase / 2-succinyl-5-enolpyruvyl-6-hydroxy-3-cyclohexene-1-carboxylate synthase / 2-succinyl-6-hydroxy-2,4-cyclohexadiene-1-carboxylate synthase / o-succinylbenzoate synthase: PHYLLO.
5) 2-Succinylbenzoate => 2-Succinylbenzoyl-CoA. ATP + 2-Succinylbenzoate + CoA <=> AMP + Diphosphate + 2-Succinylbenzoyl-CoA (R04030, EC 6.2.1.26). Catalysed by o-succinylbenzoate---CoA ligase: AAE14 (109804561).
6) 2-Succinylbenzoyl-CoA <=> 1,4-Dihydroxy-2-naphthoyl-CoA. 2-Succinylbenzoyl-CoA <=> 1,4-Dihydroxy-2-naphthoyl-CoA + H2O (R07263, EC 4.1.3.36). Catalysed by naphthoate synthase: ECHID (109808160).
7) 1,4-Dihydroxy-2-naphthoyl-CoA => 1,4-Dihydroxy-2-naphthoate. 1,4-Dihydroxy-2-naphthoyl-CoA + H2O <=> 1,4-Dihydroxy-2-naphthoate + CoA (R07262, EC 3.1.2.28). Catalysed by 1,4-dihydroxy-2-naphthoyl-CoA hydrolase: 109802355, 109807485.
8) 1,4-Dihydroxy-2-naphthoate => 2-Carboxy-1,4-naphthoquinone. Reaction R12254. No gene is listed for this step.
9) 2-Carboxy-1,4-naphthoquinone + Phytyl diphosphate => 2-Phytyl-1,4-naphthoquinone. Phytyl diphosphate + 2-Carboxy-1,4-naphthoquinone <=> 2-Phytyl-1,4-naphthoquinone + Diphosphate + CO2 (R12255, EC 2.5.1.130). Catalysed by 2-carboxy-1,4-naphthoquinone phytyltransferase: ABC4 (109804803).
10) 2-Phytyl-1,4-naphthoquinone => Demethylphylloquinol. 2-Phytyl-1,4-naphthoquinone + NADPH + H+ <=> Demethylphylloquinol + NADP+ (R11061, EC 1.6.5.12). Catalysed by demethylphylloquinone reductase: NDC1 (109789425).
11) Demethylphylloquinol => Phylloquinol. Demethylphylloquinol + S-Adenosyl-L-methionine <=> Phylloquinol + S-Adenosyl-L-homocysteine (R04994, EC 2.1.1.329). Catalysed by demethylphylloquinol methyltransferase: MENG (109801011).

Plastoquinone biosynthesis, homogentisate + solanesyl-PP => plastoquinol (module M00933, complete in this genome)
1) Homogentisate + all-trans-Nonaprenyl diphosphate => 2-Methyl-6-solanyl-1,4-benzoquinol. Homogentisate + all-trans-Nonaprenyl diphosphate <=> 2-Methyl-6-solanyl-1,4-benzoquinol + Diphosphate + CO2 (R08782, EC 2.5.1.117). Catalysed by homogentisate solanesyltransferase: 109815147.
2) 2-Methyl-6-solanyl-1,4-benzoquinol => Plastoquinol-9. S-Adenosyl-L-methionine + 2-Methyl-6-solanyl-1,4-benzoquinol <=> S-Adenosyl-L-homocysteine + Plastoquinol-9 (R10709, EC 2.1.1.295). Catalysed by MPBQ/MSBQ methyltransferase: 109798185, APG1.

Ubiquinone biosynthesis, eukaryotes, 4-hydroxybenzoate + polyprenyl-PP => ubiquinone (module M00128, partly present)
1) 4-Hydroxybenzoate + all-trans-Polyprenyl diphosphate => 4-Hydroxy-3-polyprenylbenzoate. all-trans-Polyprenyl diphosphate + 4-Hydroxybenzoate <=> 4-Hydroxy-3-polyprenylbenzoate + Diphosphate (R05000, EC 2.5.1.39). Catalysed by 4-hydroxybenzoate polyprenyltransferase: PPT1 (109818163).
2) 4-Hydroxy-3-polyprenylbenzoate => 3,4-Dihydroxy-5-polyprenylbenzoate. 4-Hydroxy-3-polyprenylbenzoate + 2 Reduced [2Fe-2S] ferredoxin + Oxygen + 2 H+ <=> 3,4-Dihydroxy-5-polyprenylbenzoate + 2 Oxidized [2Fe-2S] ferredoxin + H2O (R08770, EC 1.14.15.45). Catalysed by 4-hydroxy-3-polyprenylbenzoate 5-hydroxylase / 2-methoxy-6-polyprenylphenol 4-hydroxylase: 109811030.
3) 3,4-Dihydroxy-5-polyprenylbenzoate => 3-Methoxy-4-hydroxy-5-polyprenylbenzoate. 3,4-Dihydroxy-5-polyprenylbenzoate + S-Adenosyl-L-methionine <=> 3-Methoxy-4-hydroxy-5-polyprenylbenzoate + S-Adenosyl-L-homocysteine (R08771, EC 2.1.1.114). Catalysed by polyprenyldihydroxybenzoate methyltransferase / 3-demethylubiquinol 3-O-methyltransferase: COQ3 (109819007).
4) 3-Methoxy-4-hydroxy-5-polyprenylbenzoate => 2-Polyprenyl-6-methoxyphenol. 3-Methoxy-4-hydroxy-5-polyprenylbenzoate <=> 2-Polyprenyl-6-methoxyphenol + CO2 (R08772, EC 4.1.1.130). Catalysed by 4-hydroxy-3-methoxy-5-polyprenylbenzoate decarboxylase: 109792282.
5) 2-Polyprenyl-6-methoxyphenol => 2-Methoxy-6-all-trans-polyprenyl-1,4-benzoquinol. 2-Polyprenyl-6-methoxyphenol + 2 Reduced [2Fe-2S] ferredoxin + Oxygen + 2 H+ <=> 2-Methoxy-6-all-trans-polyprenyl-1,4-benzoquinol + 2 Oxidized [2Fe-2S] ferredoxin + H2O (R13426, EC 1.14.15.46). Catalysed by 4-hydroxy-3-polyprenylbenzoate 5-hydroxylase / 2-methoxy-6-polyprenylphenol 4-hydroxylase: 109811030.
6) 2-Methoxy-6-all-trans-polyprenyl-1,4-benzoquinol => 5-Methoxy-2-methyl-3-(all-trans-polyprenyl)benzene-1,4-diol. S-Adenosyl-L-methionine + 2-Methoxy-6-all-trans-polyprenyl-1,4-benzoquinol <=> S-Adenosyl-L-homocysteine + 5-Methoxy-2-methyl-3-(all-trans-polyprenyl)benzene-1,4-diol (R09737, EC 2.1.1.201). Catalysed by 2-methoxy-6-polyprenyl-1,4-benzoquinol methylase: 109817383.
7) 5-Methoxy-2-methyl-3-(all-trans-polyprenyl)benzene-1,4-diol <=> 2-Polyprenyl-3-methyl-6-methoxy-1,4-benzoquinone. Reaction R13456. No gene is listed for this step.
8) 2-Polyprenyl-3-methyl-6-methoxy-1,4-benzoquinone => 2-Polyprenyl-3-methyl-5-hydroxy-6-methoxy-1,4-benzoquinone. Reaction R13408. No gene is listed for this step.
9) 2-Polyprenyl-3-methyl-5-hydroxy-6-methoxy-1,4-benzoquinone <=> Ubiquinone. 2-Polyprenyl-3-methyl-5-hydroxy-6-methoxy-1,4-benzoquinone + S-Adenosyl-L-methionine <=> Ubiquinone + S-Adenosyl-L-homocysteine (R08781, EC 2.1.1.64). Catalysed by polyprenyldihydroxybenzoate methyltransferase / 3-demethylubiquinol 3-O-methyltransferase: COQ3.

Further reactions
Phylloquinone => Phylloquinol. Phylloquinone + NADH + H+ <=> Phylloquinol + NAD+ (R03816, EC 1.6.5.2). Catalysed by NAD(P)H dehydrogenase (quinone): 109787754, 109801181, 109801589, 109805016, 109805017, 109805277, 109814087, 109817177, 109818957.
Menaquinone => Menaquinol. Menaquinone + H+ + NADH <=> Menaquinol + NAD+ (R02964, EC 1.6.5.2). Catalysed by NAD(P)H dehydrogenase (quinone): 109787754, 109801181, 109801589, 109805016, 109805017, 109805277, 109814087, 109817177, 109818957.
L-Tyrosine => 3-(4-Hydroxyphenyl)pyruvate. L-Tyrosine + 2-Oxoglutarate <=> 3-(4-Hydroxyphenyl)pyruvate + L-Glutamate (R00734, EC 2.6.1.5). Catalysed by tyrosine aminotransferase: 109788742, 109817239.
3-(4-Hydroxyphenyl)pyruvate => Homogentisate. 3-(4-Hydroxyphenyl)pyruvate + Oxygen <=> Homogentisate + CO2 (R02521, EC 1.13.11.27). Catalysed by 4-hydroxyphenylpyruvate dioxygenase: PDS1 (109792026).
4-Coumarate => p-Coumaroyl-CoA. ATP + 4-Coumarate + CoA <=> AMP + Diphosphate + p-Coumaroyl-CoA (R01616, EC 6.2.1.12). Catalysed by 4-coumarate--CoA ligase: 109788432, 109788437, 109796029, 109798572, 109799009, 109807329, 109808553, 4CL3 (109810936), 109811616, 109812676, 109813137.
2-Hexaprenyl-3-methyl-5-hydroxy-6-methoxy-1,4-benzoquinone => Ubiquinone. 2-Hexaprenyl-3-methyl-5-hydroxy-6-methoxy-1,4-benzoquinone + S-Adenosyl-L-methionine <=> Ubiquinone-6 + S-Adenosyl-L-homocysteine (R02175, EC 2.1.1.64). Catalysed by polyprenyldihydroxybenzoate methyltransferase / 3-demethylubiquinol 3-O-methyltransferase: COQ3.
trans-Cinnamate => 4-Coumarate. trans-Cinnamate + [Reduced NADPH---hemoprotein reductase] + Oxygen <=> 4-Coumarate + [Oxidized NADPH---hemoprotein reductase] + H2O (R02253, EC 1.14.14.91). Catalysed by trans-cinnamate 4-monooxygenase: 109797995, 109806951, C4H (109814569).
S-Adenosyl-L-methionine + 3-Demethylubiquinone-9 <=> S-Adenosyl-L-homocysteine + Ubiquinone-9 (R07235, EC 2.1.1.64). Catalysed by polyprenyldihydroxybenzoate methyltransferase / 3-demethylubiquinol 3-O-methyltransferase: COQ3.
2-Polyprenyl-6-methoxyphenol + Oxygen <=> 2-Polyprenyl-6-methoxy-1,4-benzoquinone + H2O (R08773, EC 1.14.13.-). Catalysed by 4-hydroxy-3-polyprenylbenzoate 5-hydroxylase / 2-methoxy-6-polyprenylphenol 4-hydroxylase: 109811030.
2-Polyprenyl-6-methoxy-1,4-benzoquinone + S-Adenosyl-L-methionine <=> 2-Polyprenyl-3-methyl-6-methoxy-1,4-benzoquinone + S-Adenosyl-L-homocysteine (R08774). Catalysed by 2-methoxy-6-polyprenyl-1,4-benzoquinol methylase: 109817383.

Modules complete in this genome
Tocopherol/tocotorienol biosynthesis, homogentisate + phytyl/geranylgeranyl-PP => tocopherol/tocotorienol (M00112)
Phylloquinone biosynthesis, chorismate (+ phytyl-PP) => phylloquinol (M00932)
Plastoquinone biosynthesis, homogentisate + solanesyl-PP => plastoquinol (M00933)
